Fatty acid biosynthesis in Spirosoma taeanense

Class: Lipid metabolism. Proteins placed by automatic annotation (unreviewed entries).

Member: beta-ketoacyl-[acyl-carrier-protein] synthase III (EC 2.3.1.180). Genes: fabH (HNV11_06080, A0A6M5Y7B5), HNV11_13045 (A0A6M5YE94), fabH (HNV11_21675, A0A6M5YEQ9)
  malonyl-[ACP] + acetyl-CoA + H(+) = 3-oxobutanoyl-[ACP] + CO2 + CoA [RHEA:12080]
Member: 3-oxoacyl-[acyl-carrier-protein] reductase (EC 1.1.1.100). Genes: fabG (HNV11_15455, A0A6M5Y8R4)
  a (3R)-hydroxyacyl-[ACP] + NADP(+) = a 3-oxoacyl-[ACP] + NADPH + H(+) [RHEA:17397]
Member: beta-ketoacyl-[acyl-carrier-protein] synthase I (EC 2.3.1.41); beta-ketoacyl-[acyl-carrier-protein] synthase II (EC 2.3.1.179). Genes: fabF (HNV11_00015, A0A6M5XZ21)
  a fatty acyl-[ACP] + malonyl-[ACP] + H(+) = a 3-oxoacyl-[ACP] + holo-[ACP] + CO2 [RHEA:22836]
  (9Z)-hexadecenoyl-[ACP] + malonyl-[ACP] + H(+) = 3-oxo-(11Z)-octadecenoyl-[ACP] + holo-[ACP] + CO2 [RHEA:55040]
Other members. Genes: acpP (HNV11_00020, A0A6M5Y248), accB (HNV11_21685, A0A6M5YEV1), acpP (HNV11_03130, A0A6M5YFX6)
